Organism: Halohasta litchfieldiae. Proteins placed by automatic annotation (unreviewed entries).

Sub-pathway: cob(II)yrinate a,c-diamide from sirohydrochlorin (anaerobic route)
Step 10 of 10: cobyrinate a,c-diamide synthase (glutamine-hydrolyzing) (EC 6.3.5.11). Genes: cbiA (SAMN05444271_10919, A0A1H6TVS4)
  cob(II)yrinate + 2 L-glutamine + 2 ATP + 2 H2O = cob(II)yrinate a,c diamide + 2 L-glutamate + 2 ADP + 2 phosphate + 2 H(+) [RHEA:26289]

Sub-pathway: adenosylcobalamin from cob(II)yrinate a,c-diamide
Step 7 of 7: adenosylcobinamide-GDP ribazoletransferase (EC 2.7.8.26). Genes: cobS (SAMN05444271_11047, A0A1H6U5L7)
  alpha-ribazole + adenosylcob(III)inamide-GDP = adenosylcob(III)alamin + GMP + H(+) [RHEA:16049]
  alpha-ribazole 5'-phosphate + adenosylcob(III)inamide-GDP = adenosylcob(III)alamin 5'-phosphate + GMP + H(+) [RHEA:23560]

Not placed at a step:
Other members. Genes: cobQ (SAMN05444271_10429, A0A1H6SBY4), SAMN05444271_105131 (A0A1H6SJ16), SAMN05444271_105132 (A0A1H6ST74), SAMN05444271_10918 (A0A1H6TT95), SAMN05444271_10917 (A0A1H6U5Q1), cobD (SAMN05444271_11046, A0A1H6UIE5)

Pathway: adenosylcobalamin biosynthesis (cofactor biosynthesis) in Halohasta litchfieldiae.
